Menaquinone biosynthesis in Pelagicoccus albus

Class: Quinol/quinone metabolism. Proteins placed by automatic annotation (unreviewed entries).

Sub-pathway: menaquinol from 1,4-dihydroxy-2-naphthoate
Step 1 of 2: 1,4-dihydroxy-2-naphthoate polyprenyltransferase (EC 2.5.1.74). Genes: menA (H5P27_01625, A0A7X1B334)
  an all-trans-polyprenyl diphosphate + 1,4-dihydroxy-2-naphthoate + H(+) = a 2-demethylmenaquinol + CO2 + diphosphate [RHEA:26478]
Step 2 of 2: demethylmenaquinone methyltransferase (EC 2.1.1.163). Genes: ubiE (H5P27_18900, A0A7X1B9N5)
  a 2-demethylmenaquinol + S-adenosyl-L-methionine = a menaquinol + S-adenosyl-L-homocysteine + H(+) [RHEA:42640]

Not placed at a step:
Member: 2-succinyl-5-enolpyruvyl-6-hydroxy-3-cyclohexene-1-carboxylic-acid synthase (EC 2.2.1.9). Genes: menD (H5P27_01215, A0A7X1B2X8)
  isochorismate + 2-oxoglutarate + H(+) = 5-enolpyruvoyl-6-hydroxy-2-succinyl-cyclohex-3-ene-1-carboxylate + CO2 [RHEA:25593]
Member: 1,4-dihydroxy-2-naphthoyl-CoA synthase (EC 4.1.3.36). Genes: menB (H5P27_16620, A0A7X1BAX5)
  2-succinylbenzoyl-CoA + H(+) = 1,4-dihydroxy-2-naphthoyl-CoA + H2O [RHEA:26562]
